Organism: Novosphingobium sediminicola. Proteins placed by automatic annotation (unreviewed entries).

Member: thymidylate synthase (EC 2.1.1.45). Genes: thyA (GGR38_001561, A0A7W6CNA7)
  dUMP + (6R)-5,10-methylene-5,6,7,8-tetrahydrofolate = 7,8-dihydrofolate + dTMP [RHEA:12104]

Pathway: dTTP biosynthesis (pyrimidine metabolism) in Novosphingobium sediminicola.
